Organism: Devosia crocina. Proteins placed by automatic annotation (unreviewed entries).

Member: glucuronate isomerase (EC 5.3.1.12). Genes: SAMN05216456_2537 (A0A1I7NPP7)
  D-glucuronate = D-fructuronate [RHEA:13049]
Member: mannonate dehydratase (EC 4.2.1.8). Genes: uxuA (SAMN05216456_0708, A0A1I7N3S4), SAMN05216456_1383 (A0A1I7NA70)
  D-mannonate = 2-dehydro-3-deoxy-D-gluconate + H2O [RHEA:20097]

Pathway: pentose and glucuronate interconversion (carbohydrate metabolism) in Devosia crocina.
